Protoheme biosynthesis in Histidinibacterium lentulum

Class: Porphyrin-containing compound metabolism. Proteins placed by automatic annotation (unreviewed entries).

Sub-pathway: protoheme from protoporphyrin-IX
Step 1 of 1: protoporphyrin ferrochelatase (EC 4.98.1.1); coproporphyrin ferrochelatase (EC 4.99.1.9). Genes: hemH (EAT49_07290, A0A3N2R759)
  heme b + 2 H(+) = protoporphyrin IX + Fe(2+) [RHEA:22584]
  Fe-coproporphyrin III + 2 H(+) = coproporphyrin III + Fe(2+) [RHEA:49572]
